A KEGG organism pathway
Organism: Staphylococcus chromogenes (Prokaryotes > Bacteria > Bacilli > Staphylococcus)
Genes are placed on KEGG's reference pathway by orthology. The organism may not use every step.

## Reactions
  D-Fructose => D-Fructose 6-phosphate. ATP + D-Fructose <=> ADP + D-Fructose 6-phosphate (R00760, EC 2.7.1.4). Catalysed by fructokinase: DWB92_11775.
  D-Fructose 6-phosphate => D-Fructose 1,6-bisphosphate. ATP + D-Fructose 6-phosphate <=> ADP + D-Fructose 1,6-bisphosphate (R00756, EC 2.7.1.11). Catalysed by 6-phosphofructokinase 1: pfkA (DWB92_05655).
  D-Fructose 1,6-bisphosphate => D-Fructose 6-phosphate. D-Fructose 1,6-bisphosphate + H2O <=> D-Fructose 6-phosphate + Orthophosphate (R00762, EC 3.1.3.11). Catalysed by fructose-1,6-bisphosphatase III: DWB92_02120.
  D-Fructose 1,6-bisphosphate <=> D-Glyceraldehyde 3-phosphate. D-Fructose 1,6-bisphosphate <=> Glycerone phosphate + D-Glyceraldehyde 3-phosphate (R01068, EC 4.1.2.13). Catalysed by fructose-bisphosphate aldolase, class I: DWB92_01135; fructose-bisphosphate aldolase, class II: DWB92_03470.
  D-Glyceraldehyde 3-phosphate <=> Glycerone phosphate (R01015, EC 5.3.1.1). Catalysed by triosephosphate isomerase (TIM): DWB92_09965.
  D-Fructose 1-phosphate <=> Glycerone phosphate + D-Glyceraldehyde (R02568, EC 4.1.2.13). Catalysed by fructose-bisphosphate aldolase, class I: DWB92_01135; fructose-bisphosphate aldolase, class II: DWB92_03470.
  D-Fructose 1-phosphate => D-Fructose 1,6-bisphosphate. ATP + D-Fructose 1-phosphate <=> ADP + D-Fructose 1,6-bisphosphate (R13203, EC 2.7.1.56). Catalysed by 1-phosphofructokinase: pfkB (DWB92_10360).
  D-Fructose => D-Fructose 1-phosphate. Protein N(pi)-phospho-L-histidine + D-Fructose <=> Protein histidine + D-Fructose 1-phosphate (R03232, EC 2.7.1.202). Catalysed by fructose PTS system EIIBC or EIIC component: DWB92_10355.
  D-Mannose => D-Mannose 6-phosphate. Protein N(pi)-phospho-L-histidine + D-Mannose <=> Protein histidine + D-Mannose 6-phosphate (R02630, EC 2.7.1.191). Catalysed by mannose PTS system EIIA component: DWB92_00535; mannose PTS system EIIC component: DWB92_00525; mannose PTS system EIID component: DWB92_00530; mannose PTS system EIIBCA component: DWB92_01590.
  D-Mannitol 1-phosphate <=> D-Fructose 6-phosphate. D-Mannitol 1-phosphate + NAD+ <=> D-Fructose 6-phosphate + NADH + H+ (R00758, EC 1.1.1.17). Catalysed by mannitol-1-phosphate 5-dehydrogenase: DWB92_03340.
  Mannitol => D-Mannitol 1-phosphate. Protein N(pi)-phospho-L-histidine + Mannitol <=> Protein histidine + D-Mannitol 1-phosphate (R02704, EC 2.7.1.197). Catalysed by mannitol PTS system EIIA component: DWB92_03345.

Name of this pathway: Fructose and mannose metabolism - Staphylococcus chromogenes
KEGG pathway schr00051
Class: Metabolism > Carbohydrate metabolism
